# BGIOSGA009643 targets

Organism: Oryza sativa Indica Group
Source: PlantRegMap
Method: promoter scan with the factor's binding motif, no further support

Genes with the motif in their promoter (1210):
BGIOSGA038357, BGIOSGA027307, BGIOSGA006687, BGIOSGA034590, BGIOSGA037800, BGIOSGA002785, BGIOSGA021979, BGIOSGA037737, BGIOSGA008501, BGIOSGA020146, BGIOSGA014563, BGIOSGA025416, BGIOSGA015254, BGIOSGA018839, BGIOSGA013593, BGIOSGA032104, BGIOSGA035966, BGIOSGA024915, BGIOSGA009120, BGIOSGA032934, BGIOSGA019125, BGIOSGA008038, BGIOSGA025429, BGIOSGA011899, BGIOSGA000584,
BGIOSGA017266, BGIOSGA002508, BGIOSGA031485, BGIOSGA036245, BGIOSGA015009, BGIOSGA011919, BGIOSGA018823, BGIOSGA023958, BGIOSGA033105, BGIOSGA020404, BGIOSGA037837, BGIOSGA010991, BGIOSGA035595, BGIOSGA034476, BGIOSGA017540, BGIOSGA014465, BGIOSGA002381, BGIOSGA022558, BGIOSGA023006, BGIOSGA008720, BGIOSGA002810, BGIOSGA028598, BGIOSGA034534, BGIOSGA024439, BGIOSGA016085,
BGIOSGA020920, BGIOSGA016313, BGIOSGA028894, BGIOSGA031438, BGIOSGA037110, BGIOSGA010193, BGIOSGA027529, BGIOSGA011056, BGIOSGA027920, BGIOSGA011166, BGIOSGA013843, BGIOSGA028677, BGIOSGA023187, BGIOSGA017905, BGIOSGA000011, BGIOSGA030600, BGIOSGA004467, BGIOSGA021748, BGIOSGA008354, BGIOSGA017589, BGIOSGA009294, BGIOSGA026515, BGIOSGA031915, BGIOSGA023030, BGIOSGA030161,
BGIOSGA018482, BGIOSGA023596, BGIOSGA023317, BGIOSGA003986, BGIOSGA030380, BGIOSGA003183, BGIOSGA036841, BGIOSGA032925, BGIOSGA008379, BGIOSGA006497, BGIOSGA010353, BGIOSGA015624, BGIOSGA001201, BGIOSGA022395, BGIOSGA010761, BGIOSGA014379, BGIOSGA006761, BGIOSGA024775, BGIOSGA018197, BGIOSGA030794, BGIOSGA028179, BGIOSGA009153, BGIOSGA021943, BGIOSGA005815, BGIOSGA035772,
BGIOSGA001371, BGIOSGA036506, BGIOSGA008715, BGIOSGA000480, BGIOSGA019182, BGIOSGA031448, BGIOSGA029793, BGIOSGA028596, BGIOSGA039448, BGIOSGA022399, BGIOSGA002214, BGIOSGA000588, BGIOSGA008805, BGIOSGA018577, BGIOSGA033448, BGIOSGA008845, BGIOSGA018089, BGIOSGA029302, BGIOSGA006587, BGIOSGA028765, BGIOSGA019331, BGIOSGA008659, BGIOSGA023771, BGIOSGA022632, BGIOSGA017542,
BGIOSGA031365, BGIOSGA009129, BGIOSGA028423, BGIOSGA011008, BGIOSGA027358, BGIOSGA009697, BGIOSGA020756, BGIOSGA021527, BGIOSGA019215, BGIOSGA025733, BGIOSGA030321, BGIOSGA027006, BGIOSGA034182, BGIOSGA034319, BGIOSGA037680, BGIOSGA002042, BGIOSGA011609, BGIOSGA035863, BGIOSGA026762, BGIOSGA012534, BGIOSGA036330, BGIOSGA010933, BGIOSGA030443, BGIOSGA021699, BGIOSGA013657,
BGIOSGA024816, BGIOSGA034933, BGIOSGA039861, BGIOSGA015907, BGIOSGA018124, BGIOSGA001297, BGIOSGA021210, BGIOSGA025301, BGIOSGA014687, BGIOSGA002379, BGIOSGA022886, BGIOSGA023660, BGIOSGA012602, BGIOSGA025951, BGIOSGA008742, BGIOSGA026994, BGIOSGA013224, BGIOSGA014252, BGIOSGA028183, BGIOSGA020025, BGIOSGA040625, BGIOSGA009385, BGIOSGA005993, BGIOSGA031272, BGIOSGA024395,
BGIOSGA009051, BGIOSGA037190, BGIOSGA009424, BGIOSGA012003, BGIOSGA016620, BGIOSGA037286, BGIOSGA024536, BGIOSGA002242, BGIOSGA017774, BGIOSGA020775, BGIOSGA017859, BGIOSGA001792, BGIOSGA004351, BGIOSGA029381, BGIOSGA020708, BGIOSGA002779, BGIOSGA020729, BGIOSGA002069, BGIOSGA032693, BGIOSGA011122, BGIOSGA022120, BGIOSGA018869, BGIOSGA006993, BGIOSGA014701, BGIOSGA036540,
BGIOSGA012513, BGIOSGA007081, BGIOSGA010875, BGIOSGA039257, BGIOSGA030739, BGIOSGA011960, BGIOSGA011473, BGIOSGA005030, BGIOSGA034874, BGIOSGA004541, BGIOSGA025590, BGIOSGA007656, BGIOSGA015681, BGIOSGA029852, BGIOSGA025599, BGIOSGA025580, BGIOSGA026672, BGIOSGA004352, BGIOSGA018336, BGIOSGA002029, BGIOSGA020281, BGIOSGA031000, BGIOSGA016710, BGIOSGA033730, BGIOSGA026510,
BGIOSGA025345, BGIOSGA009959, BGIOSGA038103, BGIOSGA018654, BGIOSGA013960, BGIOSGA037516, BGIOSGA011533, BGIOSGA020506, BGIOSGA023382, BGIOSGA037340, BGIOSGA033516, BGIOSGA002559, BGIOSGA010777, BGIOSGA024397, BGIOSGA016349, BGIOSGA018596, BGIOSGA019284, BGIOSGA029915, BGIOSGA014484, BGIOSGA013486, BGIOSGA023925, BGIOSGA006382, BGIOSGA028117, BGIOSGA023074, BGIOSGA013744,
BGIOSGA023515, BGIOSGA032119, BGIOSGA037882, BGIOSGA005056, BGIOSGA010314, BGIOSGA023081, BGIOSGA023672, BGIOSGA008395, BGIOSGA023884, BGIOSGA025887, BGIOSGA036890, BGIOSGA020412, BGIOSGA004202, BGIOSGA010586, BGIOSGA037614, BGIOSGA037615, BGIOSGA019604, BGIOSGA032528, BGIOSGA016432, BGIOSGA016681, BGIOSGA014099, BGIOSGA038487, BGIOSGA031932, BGIOSGA023310, BGIOSGA011956,
BGIOSGA019996, BGIOSGA018160, BGIOSGA026129, BGIOSGA040715, BGIOSGA013246, BGIOSGA018764, BGIOSGA002960, BGIOSGA031130, BGIOSGA021584, BGIOSGA038042, BGIOSGA029480, BGIOSGA012343, BGIOSGA034234, BGIOSGA031454, BGIOSGA001964, BGIOSGA031608, BGIOSGA009833, BGIOSGA020874, BGIOSGA022412, BGIOSGA001469, BGIOSGA014653, BGIOSGA026974, BGIOSGA040492, BGIOSGA032880, BGIOSGA007342,
BGIOSGA019704, BGIOSGA019829, BGIOSGA018049, BGIOSGA003595, BGIOSGA021715, BGIOSGA017532, BGIOSGA019149, BGIOSGA021875, BGIOSGA033868, BGIOSGA027446, BGIOSGA034191, BGIOSGA020497, BGIOSGA023120, BGIOSGA019785, BGIOSGA014325, BGIOSGA016794, BGIOSGA034215, BGIOSGA022654, BGIOSGA011951, BGIOSGA032598, BGIOSGA027966, BGIOSGA030685, BGIOSGA020356, BGIOSGA010541, BGIOSGA032507,
BGIOSGA020372, BGIOSGA014530, BGIOSGA025224, BGIOSGA030480, BGIOSGA022548, BGIOSGA018384, BGIOSGA039897, BGIOSGA031227, BGIOSGA028035, BGIOSGA004295, BGIOSGA022542, BGIOSGA001457, BGIOSGA016765, BGIOSGA013457, BGIOSGA003896, BGIOSGA012889, BGIOSGA033404, BGIOSGA024855, BGIOSGA032440, BGIOSGA037995, BGIOSGA025567, BGIOSGA001867, BGIOSGA035873, BGIOSGA020006, BGIOSGA036470,
BGIOSGA036270, BGIOSGA010592, BGIOSGA016609, BGIOSGA004896, BGIOSGA001511, BGIOSGA020448, BGIOSGA008352, BGIOSGA027945, BGIOSGA020385, BGIOSGA014984, BGIOSGA006755, BGIOSGA017685, BGIOSGA003417, BGIOSGA036058, BGIOSGA009623, BGIOSGA023438, BGIOSGA005647, BGIOSGA030032, BGIOSGA014193, BGIOSGA036888, BGIOSGA031755, BGIOSGA005027, BGIOSGA010939, BGIOSGA017443, BGIOSGA030741,
BGIOSGA020114, BGIOSGA031916, BGIOSGA009558, BGIOSGA014507, BGIOSGA019114, BGIOSGA004280, BGIOSGA002384, BGIOSGA023238, BGIOSGA023400, BGIOSGA012964, BGIOSGA019779, BGIOSGA035384, BGIOSGA000438, BGIOSGA039750, BGIOSGA029397, BGIOSGA030907, BGIOSGA005527, BGIOSGA022899, BGIOSGA013550, BGIOSGA034777, BGIOSGA003918, BGIOSGA018028, BGIOSGA004227, BGIOSGA019605, BGIOSGA029361,
BGIOSGA033418, BGIOSGA015413, BGIOSGA023210, BGIOSGA005044, BGIOSGA037095, BGIOSGA010230, BGIOSGA006522, BGIOSGA004267, BGIOSGA037824, BGIOSGA016872, BGIOSGA020119, BGIOSGA023893, BGIOSGA005830, BGIOSGA019634, BGIOSGA013467, BGIOSGA034827, BGIOSGA032373, BGIOSGA022134, BGIOSGA006482, BGIOSGA026377, BGIOSGA021063, BGIOSGA030468, BGIOSGA008725, BGIOSGA036172, BGIOSGA025997,
BGIOSGA030120, BGIOSGA037458, BGIOSGA028116, BGIOSGA018465, BGIOSGA033905, BGIOSGA023948, BGIOSGA016454, BGIOSGA011568, BGIOSGA020939, BGIOSGA034829, BGIOSGA027289, BGIOSGA001583, BGIOSGA002898, BGIOSGA010273, BGIOSGA024658, BGIOSGA005984, BGIOSGA020508, BGIOSGA038216, BGIOSGA019754, BGIOSGA006501, BGIOSGA017605, BGIOSGA031409, BGIOSGA014822, BGIOSGA029491, BGIOSGA030935,
BGIOSGA012781, BGIOSGA035846, BGIOSGA007097, BGIOSGA007520, BGIOSGA031090, BGIOSGA029919, BGIOSGA014626, BGIOSGA030050, BGIOSGA017010, BGIOSGA019051, BGIOSGA003132, BGIOSGA007882, BGIOSGA029659, BGIOSGA016278, BGIOSGA031023, BGIOSGA031405, BGIOSGA013041, BGIOSGA035879, BGIOSGA024473, BGIOSGA017657, BGIOSGA022918, BGIOSGA010800, BGIOSGA027744, BGIOSGA006753, BGIOSGA010865,
BGIOSGA018470, BGIOSGA011316, BGIOSGA010647, BGIOSGA013346, BGIOSGA008364, BGIOSGA020897, BGIOSGA017060, BGIOSGA031101, BGIOSGA037108, BGIOSGA028864, BGIOSGA001373, BGIOSGA006477, BGIOSGA024979, BGIOSGA008641, BGIOSGA011898, BGIOSGA037183, BGIOSGA002968, BGIOSGA003482, BGIOSGA006039, BGIOSGA012607, BGIOSGA009370, BGIOSGA028157, BGIOSGA023061, BGIOSGA020634, BGIOSGA037051,
BGIOSGA001214, BGIOSGA011041, BGIOSGA020410, BGIOSGA017841, BGIOSGA009423, BGIOSGA033372, BGIOSGA038051, BGIOSGA027356, BGIOSGA023710, BGIOSGA008722, BGIOSGA038070, BGIOSGA021011, BGIOSGA025268, BGIOSGA029720, BGIOSGA000950, BGIOSGA023661, BGIOSGA021630, BGIOSGA019706, BGIOSGA031084, BGIOSGA010579, BGIOSGA025208, BGIOSGA005240, BGIOSGA016718, BGIOSGA000385, BGIOSGA023602,
BGIOSGA031537, BGIOSGA012381, BGIOSGA037420, BGIOSGA013068, BGIOSGA013727, BGIOSGA019096, BGIOSGA037416, BGIOSGA000220, BGIOSGA013852, BGIOSGA029359, BGIOSGA025135, BGIOSGA016763, BGIOSGA020706, BGIOSGA018700, BGIOSGA006184, BGIOSGA000079, BGIOSGA029340, BGIOSGA011733, BGIOSGA032815, BGIOSGA027572, BGIOSGA014916, BGIOSGA008473, BGIOSGA008922, BGIOSGA010707, BGIOSGA007060,
BGIOSGA023399, BGIOSGA036835, BGIOSGA026214, BGIOSGA028828, BGIOSGA013383, BGIOSGA019515, BGIOSGA036295, BGIOSGA032946, BGIOSGA012421, BGIOSGA031166, BGIOSGA022617, BGIOSGA001366, BGIOSGA027672, BGIOSGA018084, BGIOSGA019037, BGIOSGA009077, BGIOSGA010229, BGIOSGA017561, BGIOSGA008826, BGIOSGA003100, BGIOSGA010617, BGIOSGA025559, BGIOSGA021295, BGIOSGA016157, BGIOSGA006561,
BGIOSGA003998, BGIOSGA020550, BGIOSGA009490, BGIOSGA040494, BGIOSGA034559, BGIOSGA019259, BGIOSGA012008, BGIOSGA004365, BGIOSGA022773, BGIOSGA000791, BGIOSGA036904, BGIOSGA014439, BGIOSGA017070, BGIOSGA025352, BGIOSGA018751, BGIOSGA017876, BGIOSGA027879, BGIOSGA037034, BGIOSGA029028, BGIOSGA020017, BGIOSGA002207, BGIOSGA039212, BGIOSGA022474, BGIOSGA012033, BGIOSGA028171,
BGIOSGA031641, BGIOSGA024744, BGIOSGA025076, BGIOSGA028738, BGIOSGA013588, BGIOSGA008320, BGIOSGA014194, BGIOSGA034805, BGIOSGA024810, BGIOSGA033871, BGIOSGA018251, BGIOSGA034946, BGIOSGA020220, BGIOSGA034246, BGIOSGA004226, BGIOSGA030214, BGIOSGA018749, BGIOSGA026003, BGIOSGA026250, BGIOSGA021762, BGIOSGA033609, BGIOSGA002016, BGIOSGA017317, BGIOSGA001112, BGIOSGA019953,
BGIOSGA035950, BGIOSGA000575, BGIOSGA036800, BGIOSGA011488, BGIOSGA036983, BGIOSGA004237, BGIOSGA012996, BGIOSGA001822, BGIOSGA016610, BGIOSGA030982, BGIOSGA040511, BGIOSGA019456, BGIOSGA009662, BGIOSGA034402, BGIOSGA000553, BGIOSGA032740, BGIOSGA019965, BGIOSGA024415, BGIOSGA030888, BGIOSGA029444, BGIOSGA034114, BGIOSGA031009, BGIOSGA025426, BGIOSGA023145, BGIOSGA022112,
BGIOSGA032776, BGIOSGA000271, BGIOSGA024496, BGIOSGA018205, BGIOSGA006451, BGIOSGA033389, BGIOSGA007920, BGIOSGA040621, BGIOSGA001249, BGIOSGA037618, BGIOSGA005393, BGIOSGA010725, BGIOSGA025193, BGIOSGA008735, BGIOSGA034087, BGIOSGA035794, BGIOSGA035123, BGIOSGA008530, BGIOSGA013948, BGIOSGA009228, BGIOSGA015553, BGIOSGA008527, BGIOSGA007010, BGIOSGA033436, BGIOSGA017019,
BGIOSGA029619, BGIOSGA010305, BGIOSGA001299, BGIOSGA013017, BGIOSGA028706, BGIOSGA009175, BGIOSGA029827, BGIOSGA033121, BGIOSGA029962, BGIOSGA026243, BGIOSGA027267, BGIOSGA028465, BGIOSGA004763, BGIOSGA029592, BGIOSGA026732, BGIOSGA009563, BGIOSGA024704, BGIOSGA002380, BGIOSGA006336, BGIOSGA019078, BGIOSGA000363, BGIOSGA032935, BGIOSGA004992, BGIOSGA001085, BGIOSGA009115,
BGIOSGA033431, BGIOSGA013125, BGIOSGA004067, BGIOSGA035518, BGIOSGA033027, BGIOSGA021213, BGIOSGA007701, BGIOSGA033485, BGIOSGA024227, BGIOSGA001140, BGIOSGA013236, BGIOSGA003394, BGIOSGA009275, BGIOSGA018040, BGIOSGA039263, BGIOSGA005448, BGIOSGA037616, BGIOSGA008884, BGIOSGA010542, BGIOSGA017118, BGIOSGA021733, BGIOSGA022273, BGIOSGA008075, BGIOSGA000491, BGIOSGA026025,
BGIOSGA034216, BGIOSGA035782, BGIOSGA033959, BGIOSGA018732, BGIOSGA024530, BGIOSGA037086, BGIOSGA033107, BGIOSGA027223, BGIOSGA034740, BGIOSGA020306, BGIOSGA022674, BGIOSGA022397, BGIOSGA027738, BGIOSGA021016, BGIOSGA004153, BGIOSGA023100, BGIOSGA025895, BGIOSGA009482, BGIOSGA027932, BGIOSGA000803, BGIOSGA031542, BGIOSGA035960, BGIOSGA005476, BGIOSGA034693, BGIOSGA008490,
BGIOSGA022989, BGIOSGA005109, BGIOSGA004753, BGIOSGA032583, BGIOSGA040478, BGIOSGA038101, BGIOSGA019387, BGIOSGA021621, BGIOSGA034877, BGIOSGA025876, BGIOSGA029303, BGIOSGA021953, BGIOSGA011444, BGIOSGA028236, BGIOSGA001723, BGIOSGA033080, BGIOSGA008631, BGIOSGA025493, BGIOSGA020236, BGIOSGA019897, BGIOSGA021489, BGIOSGA010806, BGIOSGA001433, BGIOSGA021627, BGIOSGA014582,
BGIOSGA034630, BGIOSGA010528, BGIOSGA025117, BGIOSGA007445, BGIOSGA011198, BGIOSGA020893, BGIOSGA004384, BGIOSGA029171, BGIOSGA029790, BGIOSGA008451, BGIOSGA008564, BGIOSGA010508, BGIOSGA028114, BGIOSGA013644, BGIOSGA003889, BGIOSGA009625, BGIOSGA004486, BGIOSGA000033, BGIOSGA031140, BGIOSGA006942, BGIOSGA037468, BGIOSGA016647, BGIOSGA020757, BGIOSGA000355, BGIOSGA012600,
BGIOSGA013285, BGIOSGA013664, BGIOSGA018952, BGIOSGA024329, BGIOSGA030988, BGIOSGA010308, BGIOSGA036019, BGIOSGA018081, BGIOSGA036678, BGIOSGA039369, BGIOSGA005889, BGIOSGA002537, BGIOSGA008213, BGIOSGA036267, BGIOSGA030898, BGIOSGA024437, BGIOSGA025176, BGIOSGA032306, BGIOSGA023342, BGIOSGA018004, BGIOSGA015308, BGIOSGA010780, BGIOSGA038594, BGIOSGA004793, BGIOSGA024799,
BGIOSGA004663, BGIOSGA011792, BGIOSGA022651, BGIOSGA015083, BGIOSGA037858, BGIOSGA000333, BGIOSGA022288, BGIOSGA031566, BGIOSGA012270, BGIOSGA021725, BGIOSGA024068, BGIOSGA024796, BGIOSGA030893, BGIOSGA033161, BGIOSGA013496, BGIOSGA030476, BGIOSGA005457, BGIOSGA024210, BGIOSGA002318, BGIOSGA001394, BGIOSGA034993, BGIOSGA022655, BGIOSGA007489, BGIOSGA034496, BGIOSGA000980,
BGIOSGA033906, BGIOSGA008158, BGIOSGA036254, BGIOSGA028715, BGIOSGA033071, BGIOSGA001397, BGIOSGA026166, BGIOSGA013888, BGIOSGA016841, BGIOSGA026601, BGIOSGA001954, BGIOSGA039793, BGIOSGA013481, BGIOSGA016988, BGIOSGA011829, BGIOSGA031748, BGIOSGA005756, BGIOSGA025490, BGIOSGA033941, BGIOSGA023971, BGIOSGA024112, BGIOSGA037457, BGIOSGA021418, BGIOSGA028586, BGIOSGA032300,
BGIOSGA022157, BGIOSGA025899, BGIOSGA025747, BGIOSGA025938, BGIOSGA005343, BGIOSGA036838, BGIOSGA007526, BGIOSGA002172, BGIOSGA030094, BGIOSGA001685, BGIOSGA030506, BGIOSGA036819, BGIOSGA030695, BGIOSGA024572, BGIOSGA031149, BGIOSGA001978, BGIOSGA033932, BGIOSGA008003, BGIOSGA027708, BGIOSGA007110, BGIOSGA010253, BGIOSGA037787, BGIOSGA002190, BGIOSGA026414, BGIOSGA038489,
BGIOSGA004012, BGIOSGA003607, BGIOSGA008435, BGIOSGA018875, BGIOSGA007879, BGIOSGA031891, BGIOSGA036178, BGIOSGA013445, BGIOSGA003362, BGIOSGA025536, BGIOSGA030710, BGIOSGA028286, BGIOSGA004099, BGIOSGA035409, BGIOSGA024757, BGIOSGA037507, BGIOSGA011596, BGIOSGA017131, BGIOSGA010805, BGIOSGA026402, BGIOSGA014849, BGIOSGA030955, BGIOSGA013833, BGIOSGA010914, BGIOSGA028483,
BGIOSGA021755, BGIOSGA030688, BGIOSGA029936, BGIOSGA022951, BGIOSGA003176, BGIOSGA020061, BGIOSGA032781, BGIOSGA004640, BGIOSGA019537, BGIOSGA022647, BGIOSGA014728, BGIOSGA009515, BGIOSGA022050, BGIOSGA022528, BGIOSGA037790, BGIOSGA032063, BGIOSGA014869, BGIOSGA009614, BGIOSGA021967, BGIOSGA026551, BGIOSGA001829, BGIOSGA012141, BGIOSGA006119, BGIOSGA011683, BGIOSGA024076,
BGIOSGA006585, BGIOSGA027889, BGIOSGA030618, BGIOSGA010507, BGIOSGA029564, BGIOSGA032779, BGIOSGA003922, BGIOSGA038719, BGIOSGA018388, BGIOSGA027002, BGIOSGA019902, BGIOSGA037656, BGIOSGA022063, BGIOSGA015309, BGIOSGA023097, BGIOSGA025389, BGIOSGA019175, BGIOSGA017806, BGIOSGA031037, BGIOSGA026968, BGIOSGA024085, BGIOSGA013326, BGIOSGA029169, BGIOSGA014308, BGIOSGA017855,
BGIOSGA017551, BGIOSGA001491, BGIOSGA014957, BGIOSGA006471, BGIOSGA032090, BGIOSGA002377, BGIOSGA005258, BGIOSGA017365, BGIOSGA003559, BGIOSGA034841, BGIOSGA012130, BGIOSGA033285, BGIOSGA005783, BGIOSGA003138, BGIOSGA008371, BGIOSGA010254, BGIOSGA036010, BGIOSGA023646, BGIOSGA036379, BGIOSGA038305, BGIOSGA039432, BGIOSGA013189, BGIOSGA018658, BGIOSGA023695, BGIOSGA021395,
BGIOSGA009452, BGIOSGA001561, BGIOSGA011867, BGIOSGA001426, BGIOSGA026998, BGIOSGA027754, BGIOSGA025756, BGIOSGA026385, BGIOSGA025259, BGIOSGA004795, BGIOSGA035758, BGIOSGA031768, BGIOSGA025043, BGIOSGA032702, BGIOSGA004313, BGIOSGA005588, BGIOSGA025571, BGIOSGA020148, BGIOSGA008821, BGIOSGA011600, BGIOSGA030461, BGIOSGA022473, BGIOSGA025194, BGIOSGA024407, BGIOSGA028583,
BGIOSGA025553, BGIOSGA036384, BGIOSGA028242, BGIOSGA031311, BGIOSGA018352, BGIOSGA002201, BGIOSGA027578, BGIOSGA032846, BGIOSGA009102, BGIOSGA015071, BGIOSGA021482, BGIOSGA035362, BGIOSGA004450, BGIOSGA023949, BGIOSGA002718, BGIOSGA029559, BGIOSGA029288, BGIOSGA016485, BGIOSGA038255, BGIOSGA026139, BGIOSGA026349, BGIOSGA011364, BGIOSGA010457, BGIOSGA018819, BGIOSGA018127,
BGIOSGA031594, BGIOSGA006478, BGIOSGA009186, BGIOSGA009512, BGIOSGA011381, BGIOSGA015832, BGIOSGA035157, BGIOSGA022322, BGIOSGA009701, BGIOSGA016010, BGIOSGA028481, BGIOSGA022538, BGIOSGA026659, BGIOSGA001559, BGIOSGA040457, BGIOSGA011737, BGIOSGA033094, BGIOSGA036596, BGIOSGA010250, BGIOSGA027702, BGIOSGA022057, BGIOSGA012643, BGIOSGA021703, BGIOSGA040745, BGIOSGA021889,
BGIOSGA030831, BGIOSGA039617, BGIOSGA002672, BGIOSGA019138, BGIOSGA028997, BGIOSGA022628, BGIOSGA035895, BGIOSGA029070, BGIOSGA003812, BGIOSGA007649, BGIOSGA021125, BGIOSGA025900, BGIOSGA010048, BGIOSGA033770, BGIOSGA003453, BGIOSGA029114, BGIOSGA027028, BGIOSGA032701, BGIOSGA036024, BGIOSGA032848, BGIOSGA003736, BGIOSGA019068, BGIOSGA007302, BGIOSGA031353, BGIOSGA017356,
BGIOSGA035367, BGIOSGA008493, BGIOSGA005779, BGIOSGA003727, BGIOSGA007546, BGIOSGA021029, BGIOSGA015821, BGIOSGA029999, BGIOSGA031900, BGIOSGA019402, BGIOSGA034268, BGIOSGA005636, BGIOSGA008327, BGIOSGA017585, BGIOSGA024800, BGIOSGA015545, BGIOSGA037149, BGIOSGA025140, BGIOSGA001739, BGIOSGA029760, BGIOSGA028048, BGIOSGA020368, BGIOSGA031966, BGIOSGA013476, BGIOSGA006035,
BGIOSGA014112, BGIOSGA013384, BGIOSGA030118, BGIOSGA021006, BGIOSGA008410, BGIOSGA020841, BGIOSGA010351, BGIOSGA020824, BGIOSGA001955, BGIOSGA006798, BGIOSGA003688, BGIOSGA006125, BGIOSGA006808, BGIOSGA005104, BGIOSGA026750, BGIOSGA001398, BGIOSGA028421, BGIOSGA022261, BGIOSGA020691, BGIOSGA029504, BGIOSGA026835, BGIOSGA000429, BGIOSGA034050, BGIOSGA026048, BGIOSGA012832,
BGIOSGA006378, BGIOSGA017469, BGIOSGA032820, BGIOSGA011967, BGIOSGA036293, BGIOSGA024937, BGIOSGA036755, BGIOSGA023482, BGIOSGA004781, BGIOSGA040139, BGIOSGA022826, BGIOSGA010123, BGIOSGA004370, BGIOSGA034461, BGIOSGA021819, BGIOSGA013876, BGIOSGA028802, BGIOSGA004451, BGIOSGA038114, BGIOSGA013726, BGIOSGA016446, BGIOSGA006233, BGIOSGA014982, BGIOSGA036663, BGIOSGA026469,
BGIOSGA031077, BGIOSGA023106, BGIOSGA017080, BGIOSGA037284, BGIOSGA006396, BGIOSGA002210, BGIOSGA009782, BGIOSGA018029, BGIOSGA014588, BGIOSGA024849, BGIOSGA025422, BGIOSGA016306, BGIOSGA025654, BGIOSGA006338, BGIOSGA037405, BGIOSGA018031, BGIOSGA023657, BGIOSGA007093, BGIOSGA002075, BGIOSGA022820, BGIOSGA037942, BGIOSGA013035, BGIOSGA020273, BGIOSGA018556, BGIOSGA005333,
BGIOSGA004982, BGIOSGA035386, BGIOSGA026104, BGIOSGA016185, BGIOSGA031883, BGIOSGA032130, BGIOSGA010756, BGIOSGA023733, BGIOSGA028172, BGIOSGA023014
